One subsystem of EMBL GEMs Pedobacter oryzae DSM 19973, a genome-scale metabolic model of Pedobacter oryzae DSM 19973: 56 reactions and 51 genes.
The model file names no subsystems; reactions are grouped by the subsystem or pathway that their identifiers have in BiGG, VMH, KEGG or MetaCyc, so a group may be only a fragment of its pathway.

1. 2hh24dd hydratase
   H2O + 2-Hydroxyhepta-2-4-dienedioate => 2,4-Dihydroxyhept-2-enedioate  (cytosol)

2. 2,4-dihydroxyhept-2-ene-1,7-dioic acid aldolase, EC 4.1.2.52
   2,4-Dihydroxyhept-2-enedioate => Pyruvate + Succinic semialdehyde  (cytosol)

3. Arabinose-5-phosphate isomerase, EC 5.3.1.13
   D-Ribulose 5-phosphate <=> D-Arabinose 5-phosphate  (cytosol)
   Genes: WP_026898430.1

4. Alpha-amylase
   1,4-alpha-D-glucan => Maltohexaose  (cytosol)
   Genes: WP_026898221.1

5. Maltodextrin glucosidase (maltohexaose), EC 3.2.1.20
   H2O + Maltohexaose => D-Glucose + Maltopentaose  (cytosol)
   Genes: WP_051189388.1

6. Maltodextrin glucosidase (maltopentaose), EC 3.2.1.74
   H2O + Maltopentaose => D-Glucose + Maltotetraose  (cytosol)
   Genes: WP_051189388.1

7. Maltodextrin glucosidase (maltotetraose)
   H2O + Maltotetraose => D-Glucose + Maltotriose  (cytosol)
   Genes: WP_026898998.1 or WP_051189388.1

8. Maltodextrin glucosidase (maltotriose), EC 3.2.1.20
   H2O + Maltotriose => D-Glucose + Maltose  (cytosol)
   Genes: WP_026898998.1 or WP_051189388.1

9. Maltodextrin phosphorylase (maltoheptaose), EC 2.4.1.1
   Maltoheptaose + Phosphate <=> D-Glucose 1-phosphate + Maltohexaose  (cytosol)

10. Phosphoglucomutase, EC 5.4.2.5
   D-Glucose 1-phosphate <=> D-Glucose 6-phosphate  (cytosol)
   Genes: WP_036679127.1

11. Alpha,alpha-trehalose-phosphate synthase (UDP-forming), EC 2.4.1.15
   D-Glucose 6-phosphate + UDPglucose => H+ + Alpha,alpha'-Trehalose 6-phosphate + UDP  (cytosol)

12. Trehalose-6-phosphate hydrolase, EC 3.2.1.93
   H2O + Alpha,alpha'-Trehalose 6-phosphate => D-Glucose 6-phosphate + D-Glucose  (cytosol)
   Genes: WP_081675090.1

13. Trehalose-phosphatase, EC 3.1.3.12
   H2O + Alpha,alpha'-Trehalose 6-phosphate => Phosphate + Trehalose  (cytosol)

14. Alpha,alpha-trehalase, EC 3.2.1.28
   H2O + Trehalose => 2 D-Glucose  (cytosol)
   Genes: WP_026899085.1

15. N-acetylmuramate 6-phosphate hydrolase, EC 4.2.1.126
   N-acetylmuramate 6-phosphate + H2O => N-Acetyl-D-glucosamine 6-phosphate + D-Lactate  (cytosol)
   Genes: WP_026896963.1

16. N-acetylglucosamine-6-phosphate deacetylase, EC 3.5.1.25
   N-Acetyl-D-glucosamine 6-phosphate + H2O => Acetate + D-Glucosamine 6-phosphate  (cytosol)
   Genes: WP_026897252.1

17. Glucosamine-6-phosphate deaminase, EC 3.5.99.6
   D-Glucosamine 6-phosphate + H2O => D-Fructose 6-phosphate + Ammonium  (cytosol)
   Genes: WP_026897172.1

18. Mannose-6-phosphate isomerase, EC 5.3.1.8
   D-Mannose 6-phosphate <=> D-Fructose 6-phosphate  (cytosol)
   Genes: WP_026898586.1

19. Alcohol dehydrogenase (methanol), EC 1.1.1.244
   Methanol + Nicotinamide adenine dinucleotide <=> Formaldehyde + H+ + Nicotinamide adenine dinucleotide - reduced  (cytosol)
   Genes: WP_026897284.1

20. Aldehyde dehydrogenase (acetaldehyde, NAD), EC 1.2.1.5
   Acetaldehyde + H2O + Nicotinamide adenine dinucleotide => Acetate + 2 H+ + Nicotinamide adenine dinucleotide - reduced  (cytosol)
   Genes: WP_026897193.1 or WP_036678185.1

21. Aldehyde dehydrogenase (butanal, NAD)
   Butanal + H2O + Nicotinamide adenine dinucleotide => Butyrate (n-C4:0) + 2 H+ + Nicotinamide adenine dinucleotide - reduced  (cytosol)
   Genes: WP_036678185.1

22. L-fucose isomerase, EC 5.3.1.3
   D Arabinose <=> D-Ribulose  (cytosol)
   Genes: WP_026898097.1

23. 6-phospho-beta-glucosidase
   H2O + 6pgg c => D-Glucose 6-phosphate + D-Glucose  (cytosol)
   Genes: WP_081675000.1

24. 3,5-cyclic-nucleotide phosphodiesterase
   H2O + Cyclic diguanosine monophosphate => H+ + 5-Phosphoguanylyl(3->5)guanosine  (cytosol)
   Genes: WP_026896706.1 or WP_026897349.1 or WP_026897377.1 or WP_026898484.1

25. D-galactose 1-phosphatase, EC 3.1.3.94
   Alpha-D-Galactose 1-phosphate + H2O => D-Galactose + Phosphate  (periplasm)
   Genes: WP_026897387.1

26. A-galactosidase (melibiose), EC 3.2.1.22
   H2O + Melibiose => D-Galactose + D-Glucose  (cytosol)
   Genes: WP_051189388.1

27. Galactokinase, EC 2.7.1.6
   ATP + D-Galactose <=> ADP + Alpha-D-Galactose 1-phosphate + H+  (cytosol)
   Genes: WP_026897752.1

28. Galactitol-1-phosphate dehydrogenase, EC 1.1.1.251, 1.1.1.
   Galactitol 1-phosphate + Nicotinamide adenine dinucleotide <=> H+ + Nicotinamide adenine dinucleotide - reduced + D-Tagatose 6-phosphate  (cytosol)

29. Phosphofructokinase, EC 2.7.1.56
   ATP + D-Tagatose 6-phosphate => ADP + H+ + D-Tagatose 1,6-biphosphate  (cytosol)
   Genes: WP_026897437.1 or WP_026898791.1 or WP_026899073.1

30. Tagatose-bisphosphate aldolase, EC 4.1.2.40
   D-Tagatose 1,6-biphosphate <=> Dihydroxyacetone phosphate + Glyceraldehyde 3-phosphate  (cytosol)

31. Glycerol-3-phosphate dehydrogenase (NADP), EC 1.1.1.94
   Glycerol 3-phosphate + Nicotinamide adenine dinucleotide phosphate <=> Dihydroxyacetone phosphate + H+ + Nicotinamide adenine dinucleotide phosphate - reduced  (cytosol)
   Genes: WP_026897935.1

32. Glycerol kinase, EC 2.7.1.30
   ATP + Glycerol => ADP + Glycerol 3-phosphate + H+  (cytosol)
   Genes: WP_026898498.1

33. Hexokinase (D-fructose:ATP), EC 2.7.1.4
   ATP + D-Fructose => ADP + D-Fructose 6-phosphate + H+  (cytosol)
   Genes: WP_026898273.1 or WP_051189773.1

34. Hydroxypyruvate isomerase, EC 5.3.1.22
   Hydroxypyruvate <=> 2-Hydroxy-3-oxopropanoate  (cytosol)
   Genes: WP_026899055.1

35. Hydroxypyruvate reductase (NADH), EC 1.1.1.81
   H+ + Hydroxypyruvate + Nicotinamide adenine dinucleotide - reduced => (R)-Glycerate + Nicotinamide adenine dinucleotide  (cytosol)
   Genes: WP_026896997.1 or WP_026898222.1

36. Acetyl-CoA:hexanoate-CoA transferase, EC 2.8.3.8
   Acetyl-CoA + Hexanoate (n-C6:0) => Acetate + Hexanoyl-CoA (n-C6:0CoA)  (cytosol)

37. Ketoinositol reductase
   Myo-Inositol + Nicotinamide adenine dinucleotide phosphate <=> H+ + Nicotinamide adenine dinucleotide phosphate - reduced + 2-Inosose  (cytosol)
   Genes: WP_026897748.1 or WP_026899058.1

38. B-galactosidase, EC 3.2.1.23
   H2O + Lactose => D-Galactose + D-Glucose  (cytosol)
   Genes: WP_036677970.1

39. B-galactosidase, EC 3.2.1.23
   H2O + Lactose => D-Galactose + D-Glucose  (periplasm)
   Genes: WP_036677970.1

40. Lactaldehyde dehydrogenase, EC 1.2.1.22
   H2O + L-Lactaldehyde + Nicotinamide adenine dinucleotide => 2 H+ + L-Lactate + Nicotinamide adenine dinucleotide - reduced  (cytosol)
   Genes: WP_036678185.1

41. Lacaldehyde reductase (S-propane-1,2-diol forming), EC 1.1.1.77
   H+ + L-Lactaldehyde + Nicotinamide adenine dinucleotide - reduced <=> (S)-Propane-1,2-diol + Nicotinamide adenine dinucleotide  (cytosol)

42. Maltodextrin glucosidase (maltoheptaose), EC 3.2.1.20
   H2O + Maltoheptaose => D-Glucose + Maltohexaose  (cytosol)
   Genes: WP_051189388.1

43. Methylmalonyl-CoA mutase
   Succinyl-CoA => (S)-Methylmalonyl-CoA  (cytosol)
   Genes: WP_026898939.1

44. Methylmalonyl-CoA epimerase, EC 5.1.99.1
   (R)-Methylmalonyl-CoA <=> (S)-Methylmalonyl-CoA  (cytosol)
   Genes: WP_026899326.1

45. Methylmalonyl-CoA mutase, EC 5.4.99.2
   Succinyl-CoA => (R)-Methylmalonyl-CoA  (cytosol)
   Genes: WP_026898939.1 or (WP_026897375.1 and WP_026897965.1)

46. Phenylacetate-CoA ligase, EC 6.2.1.30
   ATP + Coenzyme A + Phenylacetic acid => AMP + Phenylacetyl-CoA + Diphosphate  (cytosol)
   Genes: WP_051189760.1

47. Phosphoglycolate phosphatase, EC 3.1.3.18
   2-Phosphoglycolate + H2O => Glycolate + Phosphate  (cytosol)
   Genes: WP_026896968.1

48. Phosphomannomutase, EC 5.4.2.8
   D-Mannose 1-phosphate <=> D-Mannose 6-phosphate  (cytosol)
   Genes: WP_026898412.1 or WP_026898754.1

49. Pyruvate synthase
   2-Oxobutanoate + Coenzyme A + Ferredoxin (oxidized form 4:2) <=> CO2 + H+ + Propanoyl-CoA + Ferredoxin (reduced form 4:2)  (cytosol)

50. 3-methyl-2-oxopentanoate dehydrogenase (ferredoxin)
   (S)-3-Methyl-2-oxopentanoate + Coenzyme A + Ferredoxin (oxidized form 4:2) <=> CO2 + H+ + 2-Methylbutanoyl-CoA + Ferredoxin (reduced form 4:2)  (cytosol)

51. Phosphate acetyltransferase, EC 2.3.1.8
   Phosphate + Propanoyl-CoA => Coenzyme A + Propanoyl phosphate  (cytosol)
   Genes: WP_051189619.1

52. Propionate kinase, EC 2.7.2.15
   ADP + Propanoyl phosphate <=> ATP + Propionate (n-C3:0)  (cytosol)
   Genes: WP_026898170.1

53. Acetate-CoA ligase (ADP-forming), EC 6.2.1.13
   ATP + Coenzyme A + Propionate (n-C3:0) => ADP + Phosphate + Propanoyl-CoA  (cytosol)
   Genes: WP_026896814.1

54. Ribokinase, EC 2.7.1.15
   ATP + D-Ribose => ADP + H+ + Alpha-D-Ribose 5-phosphate  (cytosol)

55. Alpha,alpha-trehalase (periplasm), EC 3.2.1.28
   H2O + Trehalose => 2 D-Glucose  (periplasm)
   Genes: WP_026899085.1

56. UDPglucose 4-epimerase, EC 5.1.3.2
   UDPglucose <=> UDPgalactose  (cytosol)
   Genes: WP_026896979.1 or WP_026896980.1 or WP_026897116.1 or WP_026897738.1 or WP_036677961.1

Subsystem: Alternate Carbon Metabolism